Amino acid metabolism > biosynthesis > glutamate family > glutamate-derived amino acids > proline > alternative pathway
Triticum aestivum, MapMan bin assignment (PLAZA 5.0)

Identifier: 4.1.1.1.4.2
Parent bin: Amino acid metabolism > biosynthesis > glutamate family > glutamate-derived amino acids > proline
Child terms with annotated genes: Amino acid metabolism > biosynthesis > glutamate family > glutamate-derived amino acids > proline > alternative pathway > ornithine aminotransferase (3)

Amino acid metabolism > biosynthesis > glutamate family > glutamate-derived amino acids > proline > alternative pathway > ornithine aminotransferase (3):
- LOC123104911 (ornithine aminotransferase, mitochondrial)
- LOC123113202 (ornithine aminotransferase, mitochondrial)
- LOC123122724 (ornithine aminotransferase, mitochondrial)
